Glyoxylate cycle in Ureibacillus thermosphaericus

Class: Carbohydrate metabolism. Proteins placed by automatic annotation (unreviewed entries).

Sub-pathway: (S)-malate from isocitrate
Step 2 of 2: malate synthase (EC 2.3.3.9). Genes: glcB (HNR36_002577, A0A840PW18)
  glyoxylate + acetyl-CoA + H2O = (S)-malate + CoA + H(+) [RHEA:18181]
